Organism: Lentilactobacillus parafarraginis F0439. Proteins placed by automatic annotation (unreviewed entries).

Sub-pathway: D-ribose 5-phosphate from beta-D-ribopyranose
Step 1 of 2: D-ribose pyranase (EC 5.4.99.62). Genes: rbsD (HMPREF9103_00784, G9ZM36)
  beta-D-ribopyranose = beta-D-ribofuranose [RHEA:25432]
Step 2 of 2: ribokinase (EC 2.7.1.15). Genes: rbsK (HMPREF9103_00355, G9ZKV7)
  D-ribose + ATP = D-ribose 5-phosphate + ADP + H(+) [RHEA:13697]

Pathway: D-ribose degradation (carbohydrate metabolism) in Lentilactobacillus parafarraginis F0439.
